Organism: Streptosporangium minutum. Proteins placed by automatic annotation (unreviewed entries).

Member: 5-amino-6-(D-ribitylamino)uracil--L-tyrosine 4-hydroxyphenyl transferase (EC 2.5.1.147); 7,8-didemethyl-8-hydroxy-5-deazariboflavin synthase (EC 4.3.1.32). Genes: fbiC (CA984_39285, A0A243QV39)
  5-amino-6-(D-ribitylamino)uracil + L-tyrosine + S-adenosyl-L-methionine = 5-amino-5-(4-hydroxybenzyl)-6-(D-ribitylimino)-5,6-dihydrouracil + 2-iminoacetate + 5'-deoxyadenosine + L-methionine + H(+) [RHEA:55200]
  5-amino-5-(4-hydroxybenzyl)-6-(D-ribitylimino)-5,6-dihydrouracil + S-adenosyl-L-methionine = 7,8-didemethyl-8-hydroxy-5-deazariboflavin + 5'-deoxyadenosine + L-methionine + NH4(+) + H(+) [RHEA:55204]

Pathway: coenzyme F0 biosynthesis (cofactor biosynthesis) in Streptosporangium minutum.
